Ethylene mediated signaling

Organism: Brachypodium distachyon
Source: Plant Reactome R-BDI-5225756; GO: ethylene-activated signaling pathway (GO:0009873)

Inferred computationally, by protein orthology, from the curated rice pathway; names of forms and residue numbers follow that pathway's proteins.

Part of: Ethylene biosynthesis and signaling

Steps:

1. Transcription of OsETR2
Outputs: LOC100833656
Compartment: nucleoplasm

Members (1): LOC100833656